A KEGG organism pathway
Organism: Bacteroides caccae (Prokaryotes > Bacteria > Bacteroidota > Bacteroides)
The steps and any description are KEGG's general ones. This genome's genes are matched to them by orthology.

Reaction sequence 1
1) L-Glutamine => Carbamoyl phosphate. 2 ATP + L-Glutamine + HCO3- + H2O <=> 2 ADP + Orthophosphate + L-Glutamate + Carbamoyl phosphate (R00575, EC 6.3.5.5). Catalysed by carbamoyl-phosphate synthase large subunit: CGC64_06070, CGC64_14275; carbamoyl-phosphate synthase small subunit: CGC64_14280.
2) Carbamoyl phosphate => N-Carbamoyl-L-aspartate. Carbamoyl phosphate + L-Aspartate <=> Orthophosphate + N-Carbamoyl-L-aspartate (R01397, EC 2.1.3.2). Catalysed by aspartate carbamoyltransferase catalytic subunit: pyrB (CGC64_12720); aspartate carbamoyltransferase regulatory subunit: CGC64_12715.
3) N-Carbamoyl-L-aspartate <=> (S)-Dihydroorotate. (S)-Dihydroorotate + H2O <=> N-Carbamoyl-L-aspartate (R01993, EC 3.5.2.3). Catalysed by dihydroorotase: CGC64_10065.
4) (S)-Dihydroorotate <=> Orotate. (S)-Dihydroorotate + Fumarate <=> Orotate + Succinate (R01867, EC 1.3.98.1). Catalysed by dihydroorotate dehydrogenase (fumarate): CGC64_14885. Alternatively: (S)-Dihydroorotate + NAD+ <=> Orotate + H+ + NADH (R01869, EC 1.3.1.14). Catalysed by dihydroorotate dehydrogenase electron transfer subunit: CGC64_13710; dihydroorotate dehydrogenase (NAD+) catalytic subunit: CGC64_13715.
5) Orotate + 5-Phospho-alpha-D-ribose 1-diphosphate <=> Orotidine 5'-phosphate. Orotidine 5'-phosphate + Diphosphate <=> Orotate + 5-Phospho-alpha-D-ribose 1-diphosphate (R01870, EC 2.4.2.10). Catalysed by orotate phosphoribosyltransferase: CGC64_05530.
6) Orotidine 5'-phosphate => UMP. Orotidine 5'-phosphate <=> UMP + CO2 (R00965, EC 4.1.1.23). Catalysed by orotidine-5'-phosphate decarboxylase: pyrF (CGC64_07340).

Reaction sequence 2
1) UMP <=> UDP. ATP + UMP <=> ADP + UDP (R00158, EC 2.7.4.22). Catalysed by uridylate kinase: CGC64_00350.
2) UDP <=> UTP. ATP + UDP <=> ADP + UTP (R00156, EC 2.7.4.6). Catalysed by nucleoside-diphosphate kinase: CGC64_06330.
3) UTP => CTP. ATP + UTP + Ammonia <=> ADP + Orthophosphate + CTP (R00571, EC 6.3.4.2). Catalysed by CTP synthase: CGC64_11930. Alternatively: ATP + UTP + L-Glutamine + H2O <=> ADP + Orthophosphate + CTP + L-Glutamate (R00573, EC 6.3.4.2). Catalysed by CTP synthase: CGC64_11930.
4) CTP <=> CDP. ATP + CDP <=> ADP + CTP (R00570, EC 2.7.4.6). Catalysed by nucleoside-diphosphate kinase: CGC64_06330.

Reaction sequence 3 (genes listed for only part of it)
1) UDP => dUDP. dUDP + Thioredoxin disulfide + H2O <=> Thioredoxin + UDP (R02018, EC 1.17.4.1). Catalysed by ribonucleoside-diphosphate reductase alpha chain: CGC64_00015.
2) dUDP <=> dUTP. ATP + dUDP <=> ADP + dUTP (R02331, EC 2.7.4.6). Catalysed by nucleoside-diphosphate kinase: CGC64_06330.
3) dUTP => dUMP. dUTP + H2O <=> dUMP + Diphosphate (R02100, EC 3.6.1.23). Catalysed by dUTP diphosphatase: CGC64_04915.
4) dUMP => dTMP. dUMP + 5,10-Methylenetetrahydrofolate <=> Dihydrofolate + dTMP (R02101, EC 2.1.1.45). Catalysed by thymidylate synthase: CGC64_18095.
5) dTMP => dTDP. Reaction R02094. No gene is listed for this step.
6) dTDP <=> dTTP. ATP + dTDP <=> ADP + dTTP (R02093, EC 2.7.4.6). Catalysed by nucleoside-diphosphate kinase: CGC64_06330.

Reaction sequence 4
1) ADP => dADP. dADP + Thioredoxin disulfide + H2O <=> Thioredoxin + ADP (R02017, EC 1.17.4.1). Catalysed by ribonucleoside-diphosphate reductase alpha chain: CGC64_00015.
2) dADP => dATP. ATP + dADP <=> ADP + dATP (R01137, EC 2.7.4.6). Catalysed by nucleoside-diphosphate kinase: CGC64_06330.
3) New starting compound: GDP => dGDP. dGDP + Thioredoxin disulfide + H2O <=> GDP + Thioredoxin (R02019, EC 1.17.4.1). Catalysed by ribonucleoside-diphosphate reductase alpha chain: CGC64_00015.
4) dGDP => dGTP. ATP + dGDP <=> ADP + dGTP (R01857, EC 2.7.4.6). Catalysed by nucleoside-diphosphate kinase: CGC64_06330.
5) New starting compound: CDP => dCDP. dCDP + Thioredoxin disulfide + H2O <=> Thioredoxin + CDP (R02024, EC 1.17.4.1). Catalysed by ribonucleoside-diphosphate reductase alpha chain: CGC64_00015.
6) dCDP <=> dCTP. ATP + dCDP <=> ADP + dCTP (R02326, EC 2.7.4.6). Catalysed by nucleoside-diphosphate kinase: CGC64_06330.
7) New starting compound: UDP => dUDP. Reaction R02018 (CGC64_00015), as in step 1 of reaction sequence 3.
8) dUDP <=> dUTP. Reaction R02331 (CGC64_06330), as in step 2 of reaction sequence 3.

Further reactions
3-Oxopropanoate => 3-Hydroxypropanoate. 3-Hydroxypropanoate + NADP+ <=> 3-Oxopropanoate + NADPH + H+ (R09289, EC 1.1.1.-). Catalysed by 3-hydroxy acid dehydrogenase / malonic semialdehyde reductase: CGC64_10395.
Uracil => UMP. UMP + Diphosphate <=> Uracil + 5-Phospho-alpha-D-ribose 1-diphosphate (R00966, EC 2.4.2.9). Catalysed by uracil phosphoribosyltransferase: CGC64_02315.
UMP => Uridine. UMP + H2O <=> Uridine + Orthophosphate (R00963, EC 3.1.3.5, 3.1.3.-). Catalysed by 5'-nucleotidase: CGC64_01120; 5'/3'-nucleotidase: CGC64_06820; pyrimidine 5'-nucleotidase: CGC64_00445.
Uridine => UMP. ATP + Uridine <=> ADP + UMP (R00964, EC 2.7.1.48). Catalysed by uridine kinase: CGC64_09795, CGC64_01260.
Uridine => UMP. UTP + Uridine <=> UDP + UMP (R00967). Catalysed by uridine kinase: CGC64_09795, CGC64_01260.
Uridine => UMP. GTP + Uridine <=> GDP + UMP (R00968, EC 2.7.1.48). Catalysed by uridine kinase: CGC64_09795, CGC64_01260.
Uridine => UMP. ITP + Uridine <=> IDP + UMP (R00970). Catalysed by uridine kinase: CGC64_09795, CGC64_01260.
Uridine <=> Uracil. Uridine + Orthophosphate <=> Uracil + alpha-D-Ribose 1-phosphate (R01876, EC 2.4.2.3). Catalysed by uridine phosphorylase: CGC64_08915.
Uridine => UMP. dGTP + Uridine <=> dGDP + UMP (R01880). Catalysed by uridine kinase: CGC64_09795, CGC64_01260.
Uridine => UMP. dTTP + Uridine <=> dTDP + UMP (R02097). Catalysed by uridine kinase: CGC64_09795, CGC64_01260.
Uridine => UMP. dCTP + Uridine <=> dCDP + UMP (R02327). Catalysed by uridine kinase: CGC64_09795, CGC64_01260.
Uridine => UMP. dUTP + Uridine <=> dUDP + UMP (R02332). Catalysed by uridine kinase: CGC64_09795, CGC64_01260.
dUMP => Deoxyuridine. dUMP + H2O <=> Deoxyuridine + Orthophosphate (R02102, EC 3.1.3.5, 3.1.3.-). Catalysed by 5'-nucleotidase: CGC64_01120; 5'/3'-nucleotidase: CGC64_06820; pyrimidine 5'-nucleotidase: CGC64_00445.
Deoxyuridine => dUMP. ATP + Deoxyuridine <=> ADP + dUMP (R02099, EC 2.7.1.21). Catalysed by thymidine kinase: CGC64_00480.
Deoxyuridine <=> Uracil. Deoxyuridine + Orthophosphate <=> Uracil + 2-Deoxy-D-ribose 1-phosphate (R02484, EC 2.4.2.3). Catalysed by uridine phosphorylase: CGC64_08915.
dTMP => Thymidine. dTMP + H2O <=> Thymidine + Orthophosphate (R01569, EC 3.1.3.5, 3.1.3.-). Catalysed by 5'-nucleotidase: CGC64_01120; 5'/3'-nucleotidase: CGC64_06820; pyrimidine 5'-nucleotidase: CGC64_00445.
Thymidine => dTMP. ATP + Thymidine <=> ADP + dTMP (R01567, EC 2.7.1.21). Catalysed by thymidine kinase: CGC64_00480.
dTTP => dTMP. dTTP + H2O <=> dTMP + Diphosphate (R11323, EC 3.6.1.-). Catalysed by nucleoside triphosphate pyrophosphatase: maf (CGC64_16610).
UTP => UMP. UTP + H2O <=> UMP + Diphosphate (R00662, EC 3.6.1.-). Catalysed by nucleoside triphosphate pyrophosphatase: maf.
UTP => dUTP. UTP + Formate <=> dUTP + CO2 + H2O (R11635, EC 1.1.98.6). Catalysed by ribonucleoside-triphosphate reductase (formate): nrdD (CGC64_17820).
CTP => CMP. CTP + H2O <=> CMP + Diphosphate (R00515, EC 3.6.1.-). Catalysed by nucleoside triphosphate pyrophosphatase: maf.
Cytidine => CMP. ATP + Cytidine <=> ADP + CMP (R00513, EC 2.7.1.48). Catalysed by uridine kinase: CGC64_09795, CGC64_01260.
CMP => Cytidine. CMP + H2O <=> Cytidine + Orthophosphate (R00511, EC 3.1.3.5, 3.1.3.-). Catalysed by 5'-nucleotidase: CGC64_01120; 5'/3'-nucleotidase: CGC64_06820; pyrimidine 5'-nucleotidase: CGC64_00445.
Cytidine => CMP. UTP + Cytidine <=> UDP + CMP (R00516). Catalysed by uridine kinase: CGC64_09795, CGC64_01260.
CMP <=> CDP. ATP + CMP <=> ADP + CDP (R00512, EC 2.7.4.25). Catalysed by CMP/dCMP kinase: CGC64_18170.
dCMP => dUMP. dCMP + H2O <=> dUMP + Ammonia (R01663, EC 3.5.4.12). Catalysed by dCMP deaminase: CGC64_07640.
dCMP => Deoxycytidine. dCMP + H2O <=> Deoxycytidine + Orthophosphate (R01664, EC 3.1.3.5, 3.1.3.-). Catalysed by 5'-nucleotidase: CGC64_01120; 5'/3'-nucleotidase: CGC64_06820; pyrimidine 5'-nucleotidase: CGC64_00445.
dCMP <=> dCDP. ATP + dCMP <=> ADP + dCDP (R01665, EC 2.7.4.25). Catalysed by CMP/dCMP kinase: CGC64_18170.
2'-Deoxy-5-hydroxymethylcytidine-5'-diphosphate => 2'-Deoxy-5-hydroxymethylcytidine-5'-triphosphate. 2'-Deoxy-5-hydroxymethylcytidine-5'-diphosphate + ATP <=> 2'-Deoxy-5-hydroxymethylcytidine-5'-triphosphate + ADP (R00139, EC 2.7.4.6). Catalysed by nucleoside-diphosphate kinase: CGC64_06330.
Deoxycytidine => Deoxyuridine. Deoxycytidine + H2O <=> Deoxyuridine + Ammonia (R02485, EC 3.5.4.5). Catalysed by cytidine deaminase: CGC64_15945.
Cytidine => CMP. GTP + Cytidine <=> GDP + CMP (R00517, EC 2.7.1.48). Catalysed by uridine kinase: CGC64_09795, CGC64_01260.
Cytidine => CMP. dATP + Cytidine <=> dADP + CMP (R01548). Catalysed by uridine kinase: CGC64_09795, CGC64_01260.
Cytidine => Uridine. Cytidine + H2O <=> Uridine + Ammonia (R01878, EC 3.5.4.5). Catalysed by cytidine deaminase: CGC64_15945.
Cytidine => CMP. dGTP + Cytidine <=> dGDP + CMP (R02091). Catalysed by uridine kinase: CGC64_09795, CGC64_01260.
Cytidine => CMP. dCTP + Cytidine <=> dCDP + CMP (R02371). Catalysed by uridine kinase: CGC64_09795, CGC64_01260.
Cytidine => CMP. dUTP + Cytidine <=> dUDP + CMP (R02372). Catalysed by uridine kinase: CGC64_09795, CGC64_01260.
CTP => dCTP. CTP + Formate <=> dCTP + CO2 + H2O (R11636, EC 1.1.98.6). Catalysed by ribonucleoside-triphosphate reductase (formate): nrdD.
2',3'-Cyclic UMP => 3'-UMP. 2',3'-Cyclic UMP + H2O <=> 3'-UMP (R03538, EC 3.1.4.16). Catalysed by 2',3'-cyclic-nucleotide 2'-phosphodiesterase / 3'-nucleotidase: CGC64_11245.
3'-UMP => Uridine. 3'-UMP + H2O <=> Uridine + Orthophosphate (R01877, EC 3.1.3.6). Catalysed by 2',3'-cyclic-nucleotide 2'-phosphodiesterase / 3'-nucleotidase: CGC64_11245; 5'/3'-nucleotidase: CGC64_06820.
2',3'-Cyclic CMP => 3'-CMP. 2',3'-Cyclic CMP + H2O <=> 3'-CMP (R03929, EC 3.1.4.16). Catalysed by 2',3'-cyclic-nucleotide 2'-phosphodiesterase / 3'-nucleotidase: CGC64_11245.
3'-CMP => Cytidine. 3'-CMP + H2O <=> Cytidine + Orthophosphate (R02370, EC 3.1.3.6). Catalysed by 2',3'-cyclic-nucleotide 2'-phosphodiesterase / 3'-nucleotidase: CGC64_11245; 5'/3'-nucleotidase: CGC64_06820.

The pathway described above: Pyrimidine metabolism - Bacteroides caccae
KEGG pathway bcac00240
Class: Metabolism > Nucleotide metabolism

Modules complete in this genome
De novo pyrimidine biosynthesis, glutamine (+ PRPP) => UMP (M00051)
Pyrimidine ribonucleotide biosynthesis, UMP => UDP/UTP,CDP/CTP (M00052)
